A KEGG organism pathway
Organism: Sphingobacterium siyangense (Prokaryotes > Bacteria > Bacteroidota > Sphingobacterium)
Genes are placed on KEGG's reference pathway by orthology. The organism may not use every step.

Reactions:
  Chloroacetaldehyde => Chloroacetic acid. Chloroacetaldehyde + NAD+ + H2O <=> Chloroacetic acid + NADH + H+ (R05286, EC 1.2.1.3). Catalysed by aldehyde dehydrogenase (NAD+): JVX97_26895, JVX97_14765.
  trans-3-Chloro-2-propene-1-ol => trans-3-Chloroallyl aldehyde. trans-3-Chloro-2-propene-1-ol + NAD+ <=> trans-3-Chloroallyl aldehyde + NADH + H+ (R05233, EC 1.1.1.1). Catalysed by alcohol dehydrogenase, propanol-preferring: JVX97_09220.
  trans-3-Chloroallyl aldehyde => trans-3-Chloroacrylic acid. trans-3-Chloroallyl aldehyde + H2O <=> trans-3-Chloroacrylic acid + 2 H+ (R05237, EC 1.2.1.3). Catalysed by aldehyde dehydrogenase (NAD+): JVX97_26895, JVX97_14765.
  cis-3-Chloro-2-propene-1-ol => cis-3-Chloroallyl aldehyde. cis-3-Chloro-2-propene-1-ol + NAD+ <=> cis-3-Chloroallyl aldehyde + NADH + H+ (R05234, EC 1.1.1.1). Catalysed by alcohol dehydrogenase, propanol-preferring: JVX97_09220.
  cis-3-Chloroallyl aldehyde => cis-3-Chloroacrylic acid. cis-3-Chloroallyl aldehyde + H2O <=> cis-3-Chloroacrylic acid + 2 H+ (R05238, EC 1.2.1.3). Catalysed by aldehyde dehydrogenase (NAD+): JVX97_26895, JVX97_14765.

This pathway is Chloroalkane and chloroalkene degradation - Sphingobacterium siyangense.
KEGG pathway ssiy00625
Class: Metabolism > Xenobiotics biodegradation and metabolism
